Organism: Triticum turgidum
Source: MapMan bin assignment (PLAZA 5.0)

Genes assigned to this bin (2):
- TRITD4Av1G203350
- TRITD4Bv1G002030

MapMan bin: Chromatin organisation > histone chaperone activities > HIRA histone chaperone complex > component HIRA
Identifier: 12.2.3.1
Parent bin: Chromatin organisation > histone chaperone activities > HIRA histone chaperone complex
